Carbohydrate-active enzymes of one genome, by CAZy family (locus or protein name [GenBank protein]).
Glycoside Hydrolases (GH) in 234 proteins; GlycosylTransferases (GT) in 102 proteins; Polysaccharide Lyases (PL) in 3 proteins; Carbohydrate Esterases (CE) in 19 proteins; Carbohydrate-Binding Modules (CBM) in 36 proteins

GH1
  HDF20_15650 [XPY88395.1]
GH2
  HDF20_12510 (GalA) [XPY93440.1]
  HDF20_10605 [XPY93066.1]
  HDF20_11755 [XPY93293.1]
  HDF20_25575 (GalB) [XPY90334.1]
  HDF20_16825 [XPY88625.1]
  HDF20_26000 [XPY90417.1]
  HDF20_08585 (GalA) (fragment) [XPY92671.1]
  HDF20_26770 [XPY90567.1]
  HDF20_26775 [XPY90568.1]
  HDF20_12515 [XPY93441.1]
  HDF20_23755 [XPY89977.1]
  HDF20_08500 [XPY92654.1]
  HDF20_11615 [XPY93265.1]
  HDF20_22005 [XPY89632.1]
  HDF20_08455 [XPY92645.1]
GH2+CBM32
  HDF20_20950 [XPY89428.1]
  HDF20_08700 [XPY92693.1]
GH3
  HDF20_09340 [XPY92819.1]
  HDF20_00060 [XPY91022.1]
  HDF20_18490 [XPY88947.1]
  HDF20_00055 [XPY91021.1]
  HDF20_03210 [XPY91637.1]
  HDF20_15860 [XPY88435.1]
  HDF20_28345 [XPY90866.1]
  HDF20_12490 [XPY93437.1]
  HDF20_09965 [XPY92940.1]
  HDF20_18020 [XPY88859.1]
  HDF20_20665 [XPY89373.1]
  HDF20_11735 [XPY93289.1]
  HDF20_22040 (BglX) [XPY89639.1]
GH5
  HDF20_18505 [XPY88950.1]
  HDF20_08025 [XPY92561.1]
  HDF20_12470 [XPY93433.1]
  HDF20_12475 [XPY93434.1]
  HDF20_06055 [XPY92180.1]
  HDF20_11640 [XPY93270.1]
GH5+CBM13
  HDF20_12445 [XPY93428.1]
  HDF20_18540 [XPY88957.1]
GH5+CBM6
  HDF20_01655 [XPY91334.1]
GH8
  HDF20_26250 [XPY90467.1]
  HDF20_08705 [XPY92694.1]
GH9
  HDF20_15075 [XPY88286.1]
  HDF20_11850 [XPY93312.1]
  HDF20_15865 [XPY88436.1]
GH10
  HDF20_26235 [XPY90464.1]
  HDF20_11360 [XPY93214.1]
  HDF20_08910 [XPY92734.1]
GH11
  HDF20_19745 [XPY89196.1]
GH13
  HDF20_01320 (fragment) [XPY91269.1]
  HDF20_25715 [XPY90361.1]
  HDF20_06730 [XPY92311.1]
  HDF20_06710 [XPY92307.1]
GH15
  HDF20_14840 [XPY88239.1]
GH16
  HDF20_26020 [XPY90421.1]
  HDF20_14580 [XPY93845.1]
  HDF20_09010 [XPY92754.1]
  HDF20_08515 [XPY92657.1]
GH16+CBM92
  HDF20_00405 [XPY91090.1]
GH18
  HDF20_26025 [XPY90422.1]
  HDF20_17375 [XPY88733.1]
GH18+CE4+GT2
  HDF20_04365 [XPY91859.1]
GH19
  HDF20_10245 [XPY92995.1]
  HDF20_05230 [XPY92026.1]
GH20
  HDF20_17580 [XPY88774.1]
  HDF20_05180 [XPY92017.1]
  HDF20_22520 [XPY89735.1]
  HDF20_09085 [XPY92769.1]
  HDF20_24615 [XPY90147.1]
  HDF20_16315 [XPY88525.1]
  HDF20_11660 [XPY93274.1]
  HDF20_28440 [XPY90885.1]
  HDF20_21825 [XPY89596.1]
  HDF20_02745 [XPY91545.1]
  HDF20_15085 [XPY88288.1]
GH23
  HDF20_02835 [XPY91563.1]
GH23+CBM50
  HDF20_05725 [XPY92119.1]
GH25
  HDF20_08535 [XPY92661.1]
GH26
  HDF20_13630 [XPY93660.1]
  HDF20_17235 [XPY88705.1]
GH27
  HDF20_22070 [XPY89645.1]
  HDF20_09510 [XPY92850.1]
  HDF20_18470 [XPY88943.1]
  HDF20_04970 [XPY91975.1]
  HDF20_27350 [XPY90676.1]
GH28
  HDF20_27270 [XPY90660.1]
  HDF20_16980 [XPY88655.1]
GH29
  HDF20_16310 [XPY88524.1]
  HDF20_11750 [XPY93292.1]
  HDF20_12405 [XPY93420.1]
  HDF20_11025 [XPY93150.1]
  HDF20_17000 [XPY88659.1]
  HDF20_12505 (fragment) [XPY93888.1]
  HDF20_26005 [XPY90418.1]
  HDF20_17505 [XPY88759.1]
  HDF20_09685 [XPY92884.1]
  HDF20_23765 (fragment) [XPY89979.1]
  HDF20_22810 [XPY89791.1]
  HDF20_09700 [XPY92887.1]
GH30
  HDF20_16830 [XPY88626.1]
  HDF20_00385 [XPY91086.1]
  HDF20_22820 [XPY89793.1]
  HDF20_01650 [XPY91333.1]
  HDF20_25655 [XPY90349.1]
  HDF20_08965 [XPY92745.1]
GH30+CBM92
  HDF20_00400 [XPY91089.1]
GH31
  HDF20_25710 [XPY90360.1]
  HDF20_23645 [XPY89955.1]
  HDF20_06740 [XPY92313.1]
  HDF20_06890 [XPY92342.1]
GH32
  HDF20_12155 [XPY93373.1]
  HDF20_23565 [XPY89940.1]
GH33
  HDF20_09080 [XPY92768.1]
GH35
  HDF20_16820 [XPY88624.1]
  HDF20_12520 [XPY93442.1]
  HDF20_06535 [XPY92272.1]
  HDF20_08505 [XPY92655.1]
  HDF20_17100 [XPY88679.1]
  HDF20_08960 [XPY92744.1]
  HDF20_08795 [XPY92712.1]
GH36
  HDF20_27345 [XPY90675.1]
  HDF20_10880 [XPY93121.1]
  HDF20_20165 [XPY89276.1]
  HDF20_17490 [XPY88756.1]
  HDF20_17495 [XPY88757.1]
GH37
  HDF20_11465 (TreF) [XPY93235.1]
GH38
  HDF20_21640 [XPY89562.1]
GH39
  HDF20_05145 [XPY92010.1]
  HDF20_12485 [XPY93436.1]
GH42
  HDF20_26675 [XPY90548.1]
  HDF20_12495 [XPY93438.1]
  HDF20_12480 [XPY93435.1]
GH43
  HDF20_08495 [XPY92653.1]
  HDF20_04040 [XPY91796.1]
  HDF20_03220 [XPY91639.1]
  HDF20_16990 [XPY88657.1]
  HDF20_26680 [XPY90549.1]
  HDF20_05050 [XPY91991.1]
  HDF20_11560 [XPY93254.1]
  HDF20_05045 [XPY91990.1]
  HDF20_20070 [XPY89257.1]
  HDF20_08485 [XPY92651.1]
  HDF20_03225 [XPY91640.1]
  HDF20_08955 [XPY92743.1]
  HDF20_26280 [XPY90473.1]
  HDF20_05035 [XPY91988.1]
GH43+CBM32
  HDF20_11940 [XPY93330.1]
GH43+CBM6
  HDF20_26265 [XPY90470.1]
  HDF20_18485 [XPY88946.1]
  HDF20_18500 [XPY88949.1]
GH43+CBM91
  HDF20_18475 [XPY88944.1]
  HDF20_26270 [XPY90471.1]
GH43+CBM91+CBM6
  HDF20_26255 [XPY90468.1]
GH47
  HDF20_09200 [XPY92792.1]
GH51
  HDF20_16280 [XPY88518.1]
  HDF20_11555 [XPY93253.1]
  HDF20_05040 [XPY91989.1]
  HDF20_04860 [XPY91953.1]
  HDF20_18480 [XPY88945.1]
GH53
  HDF20_08445 [XPY92643.1]
  HDF20_08450 [XPY92644.1]
  HDF20_08440 [XPY92642.1]
GH65
  HDF20_06720 [XPY92309.1]
  HDF20_11455 [XPY93233.1]
GH67
  HDF20_08950 [XPY92742.1]
GH73
  HDF20_01870 [XPY91376.1]
GH73+CBM50
  HDF20_01875 [XPY91377.1]
GH76
  HDF20_19900 [XPY89223.1]
GH78
  HDF20_28945 [XPY90983.1]
  HDF20_09730 [XPY92893.1]
  HDF20_25075 [XPY90235.1]
  HDF20_16995 [XPY88658.1]
  HDF20_18360 [XPY88926.1]
  HDF20_20375 [XPY89318.1]
  HDF20_21835 [XPY89598.1]
GH88
  HDF20_08480 [XPY92650.1]
  HDF20_10935 [XPY93132.1]
GH89
  HDF20_16950 [XPY88649.1]
  HDF20_17105 [XPY88680.1]
GH92
  HDF20_21820 [XPY89595.1]
  HDF20_14495 [XPY93828.1]
  HDF20_10965 [XPY93138.1]
  HDF20_26760 [XPY90565.1]
  HDF20_17090 [XPY88677.1]
  HDF20_11205 [XPY93185.1]
  HDF20_16940 [XPY88647.1]
  HDF20_25765 [XPY90371.1]
  HDF20_21635 [XPY89561.1]
  HDF20_02515 [XPY91499.1]
  HDF20_27745 [XPY90746.1]
  HDF20_20945 [XPY89427.1]
  HDF20_03200 [XPY91635.1]
  HDF20_16305 [XPY88523.1]
  HDF20_17570 [XPY88772.1]
GH95
  HDF20_03160 [XPY91627.1]
  HDF20_17520 [XPY88762.1]
  HDF20_17005 [XPY88660.1]
  HDF20_17500 [XPY88758.1]
  HDF20_26230 [XPY90463.1]
GH97
  HDF20_00415 [XPY91092.1]
  HDF20_27605 [XPY90723.1]
GH105
  HDF20_23745 [XPY89975.1]
GH106
  HDF20_18325 [XPY88919.1]
  HDF20_20065 [XPY89256.1]
  HDF20_19740 [XPY89195.1]
  HDF20_13310 [XPY93598.1]
GH109
  HDF20_11700 [XPY93282.1]
GH110
  HDF20_17515 [XPY88761.1]
GH115
  HDF20_08915 [XPY92735.1]
GH125
  HDF20_25445 [XPY93914.1]
GH127
  HDF20_11910 [XPY93324.1]
  HDF20_09505 [XPY92849.1]
GH130
  HDF20_11470 [XPY93236.1]
  HDF20_07540 [XPY92465.1]
  HDF20_22080 [XPY89647.1]
  HDF20_12645 [XPY93467.1]
GH136
  HDF20_23750 [XPY89976.1]
  HDF20_23780 [XPY89982.1]
GH139
  HDF20_03185 [XPY91632.1]
GH144
  HDF20_00270 [XPY91064.1]
GH146
  HDF20_11915 [XPY93325.1]
  HDF20_18460 [XPY88941.1]
GH154
  HDF20_08490 [XPY92652.1]
GH159
  HDF20_11625 [XPY93267.1]
GH171
  HDF20_20615 [XPY89364.1]
GH172
  HDF20_27575 [XPY90717.1]
GH195+CBM92
  HDF20_20660 [XPY89372.1]
GHnc
  HDF20_15695 [XPY88403.1]
  HDF20_16220 [XPY88506.1]
GT1
  HDF20_14795 (fragment) [XPY88230.1]
  HDF20_05560 [XPY92089.1]
GT2
  HDF20_28380 [XPY90873.1]
  HDF20_02455 [XPY91487.1]
  HDF20_24830 [XPY90189.1]
  HDF20_05390 [XPY92055.1]
  HDF20_05370 [XPY92051.1]
  HDF20_24885 [XPY90199.1]
  HDF20_16420 [XPY88546.1]
  HDF20_11080 [XPY93161.1]
  HDF20_18135 [XPY88882.1]
  HDF20_18070 [XPY88869.1]
  HDF20_24845 [XPY90192.1]
  HDF20_24855 [XPY90193.1]
  HDF20_06040 [XPY92177.1]
  HDF20_14985 [XPY88268.1]
  HDF20_03125 [XPY91620.1]
  HDF20_16445 [XPY88551.1]
  HDF20_14455 [XPY93821.1]
  HDF20_00110 [XPY91032.1]
  HDF20_18640 [XPY88976.1]
  HDF20_16405 [XPY88543.1]
  HDF20_24825 [XPY90188.1]
  HDF20_12345 [XPY93408.1]
  HDF20_13390 [XPY93614.1]
  HDF20_15275 [XPY88321.1]
  HDF20_25290 [XPY90278.1]
  HDF20_03135 [XPY91622.1]
  HDF20_24820 [XPY90187.1]
  HDF20_00490 [XPY91107.1]
  HDF20_12340 [XPY93407.1]
  HDF20_00840 [XPY91175.1]
  HDF20_24770 [XPY90177.1]
  HDF20_11075 [XPY93160.1]
  HDF20_21720 [XPY89578.1]
  HDF20_14970 [XPY88265.1]
  HDF20_24930 (XrtY) [XPY90208.1]
  HDF20_24875 [XPY90197.1]
  HDF20_07310 [XPY92421.1]
  HDF20_09455 [XPY92839.1]
GT4
  HDF20_14990 [XPY88269.1]
  HDF20_18145 [XPY88884.1]
  HDF20_12325 [XPY93404.1]
  HDF20_18120 [XPY88879.1]
  HDF20_02445 [XPY91485.1]
  HDF20_26800 [XPY90573.1]
  HDF20_05385 [XPY92054.1]
  HDF20_24020 [XPY90030.1]
  HDF20_24925 [XPY90207.1]
  HDF20_29050 (BshA) [XPY91004.1]
  HDF20_14465 [XPY93823.1]
  HDF20_07555 [XPY92468.1]
  HDF20_14995 [XPY88270.1]
  HDF20_15040 [XPY88279.1]
  HDF20_16400 [XPY88542.1]
  HDF20_02440 [XPY91484.1]
  HDF20_15045 [XPY88280.1]
  HDF20_07350 [XPY92428.1]
  HDF20_28385 [XPY90874.1]
  HDF20_14460 [XPY93822.1]
  HDF20_07450 [XPY92447.1]
  HDF20_07320 [XPY92423.1]
  HDF20_24850 [XPY93912.1]
  HDF20_14485 [XPY93826.1]
  HDF20_18095 [XPY88874.1]
  HDF20_24795 [XPY90182.1]
  HDF20_07345 [XPY92427.1]
  HDF20_24915 [XPY90205.1]
  HDF20_12300 [XPY93399.1]
  HDF20_07550 [XPY92467.1]
  HDF20_07300 [XPY92419.1]
GT5
  HDF20_27820 (fragment) [XPY90761.1]
  HDF20_23060 [XPY89840.1]
GT9
  HDF20_18115 [XPY88878.1]
  HDF20_10090 [XPY92965.1]
GT11
  HDF20_24815 [XPY90186.1]
GT19
  HDF20_26420 (LpxB) [XPY90500.1]
GT20
  HDF20_14845 [XPY88240.1]
GT26
  HDF20_23950 [XPY90016.1]
  HDF20_07365 [XPY92431.1]
  HDF20_23995 [XPY90025.1]
GT28
  HDF20_24665 (MurG) [XPY90157.1]
GT30
  HDF20_00090 [XPY91028.1]
GT35
  HDF20_12835 (GlgP) [XPY93505.1]
GT51
  HDF20_02160 [XPY91430.1]
  HDF20_27535 [XPY90710.1]
  HDF20_11190 [XPY93182.1]
  HDF20_23405 (MtgA) [XPY89908.1]
GT119
  HDF20_22500 [XPY89731.1]
  HDF20_24670 [XPY90158.1]
  HDF20_06870 (RodA) [XPY92338.1]
GTnc
  HDF20_18075 [XPY88870.1]
  HDF20_24905 [XPY90203.1]
  HDF20_23965 [XPY90019.1]
  HDF20_16425 [XPY88547.1]
  HDF20_24895 [XPY90201.1]
  HDF20_03120 [XPY91619.1]
  HDF20_18080 [XPY88871.1]
  HDF20_10045 [XPY92956.1]
  HDF20_00515 [XPY91112.1]
  HDF20_18980 [XPY89044.1]
PL26
  HDF20_21330 [XPY89501.1]
PL42
  HDF20_08475 [XPY92649.1]
PLnc
  HDF20_02275 [XPY91452.1]
CE2
  HDF20_08640 [XPY92681.1]
CE4
  HDF20_00950 [XPY91197.1]
  HDF20_05305 [XPY92038.1]
CE6
  HDF20_26240 [XPY90465.1]
CE9
  HDF20_11650 (NagA) [XPY93272.1]
  HDF20_28760 (NagA) [XPY90946.1]
CE11
  HDF20_03475 [XPY91689.1]
CE12
  HDF20_21295 [XPY89495.1]
CE14
  HDF20_20690 (Bshb1) [XPY89378.1]
CE15
  HDF20_08940 [XPY92740.1]
CE20
  HDF20_18465 [XPY88942.1]
  HDF20_16205 [XPY88503.1]
  HDF20_08935 [XPY92739.1]
  HDF20_09070 [XPY92766.1]
CEnc
  HDF20_25215 [XPY90263.1]
  HDF20_20735 [XPY89385.1]
  HDF20_25225 [XPY90265.1]
CBM6
  HDF20_17280 [XPY88714.1]
  HDF20_02980 [XPY91592.1]
CBM13
  HDF20_16835 [XPY88627.1]
CBM32
  HDF20_25790 [XPY90376.1]
  HDF20_08850 [XPY92723.1]
  HDF20_26030 [XPY90423.1]
  HDF20_18330 [XPY88920.1]
CBM48+CBM48+CBM48+CBM48
  HDF20_08375 [XPY92629.1]
CBM48+CEnc
  HDF20_26275 [XPY90472.1]
CBM48+GH13
  HDF20_16095 (GlgX) [XPY88481.1]
  HDF20_16100 (TreZ) (fragment) [XPY88482.1]
  HDF20_06745 (GlgB) [XPY92314.1]
  HDF20_24555 [XPY90136.1]
CBM50
  HDF20_08665 [XPY92686.1]
CBMnc
  HDF20_24265 [XPY90079.1]
  HDF20_20905 [XPY89419.1]
  HDF20_06895 [XPY92343.1]
CBMnc+GH78
  HDF20_17815 [XPY88818.1]

The entry described above is Mucilaginibacter cryoferens FT3.2.